Vesicle trafficking > endocytic trafficking > ubiquitylated cargo adaptation > cargo deubiquitination
Aquilegia oxysepala, MapMan bin assignment (PLAZA 5.0)

Identifier: 22.4.3.2
Parent bin: Vesicle trafficking > endocytic trafficking > ubiquitylated cargo adaptation
Child terms with annotated genes: Vesicle trafficking > endocytic trafficking > ubiquitylated cargo adaptation > cargo deubiquitination > deubiquitinase (AMSH) (3); Vesicle trafficking > endocytic trafficking > ubiquitylated cargo adaptation > cargo deubiquitination > deubiquitinase recruiting protein (BRO1) (1)

Vesicle trafficking > endocytic trafficking > ubiquitylated cargo adaptation > cargo deubiquitination > deubiquitinase (AMSH) (3):
Aqoxy2G02798, Aqoxy3G00256, Aqoxy3G02954

Vesicle trafficking > endocytic trafficking > ubiquitylated cargo adaptation > cargo deubiquitination > deubiquitinase recruiting protein (BRO1) (1):
Aqoxy3G00152
